L-cysteine biosynthesis in Montanilutibacter psychrotolerans

Class: Amino-acid biosynthesis. Proteins placed by automatic annotation (unreviewed entries).

Sub-pathway: L-cysteine from L-serine
Step 1 of 2. Genes: EER27_11565 (A0A3M8SQ29)
  succinyl-CoA + L-serine = O-succinyl-L-serine + CoA [RHEA:52820]
Step 2 of 2: cysteine synthase (EC 2.5.1.47). Genes: cysK (EER27_00400, A0A3M8T421), cysK (EER27_01145, A0A3M8T4D8)
  O-acetyl-L-serine + hydrogen sulfide = L-cysteine + acetate [RHEA:14829]
